D-galactonate degradation in Massilia forsythiae

Class: Carbohydrate acid metabolism. Proteins placed by automatic annotation (unreviewed entries).

Sub-pathway: D-glyceraldehyde 3-phosphate and pyruvate from D-galactonate
Step 1 of 3: galactonate dehydratase (EC 4.2.1.6). Genes: dgoD (HH212_10015, A0A7Z2VW97)
  D-galactonate = 2-dehydro-3-deoxy-D-galactonate + H2O [RHEA:18649]
